# Butanoate metabolism - Paucibacter sediminis
KEGG pathway pais00650
Organism: Paucibacter sediminis (Prokaryotes > Bacteria > Betaproteobacteria > Roseateles)
Projected from a reference pathway through KEGG orthologs, so not all of it need apply to this organism.
Only part of this genome's gene assignments is listed here.
Class: Metabolism > Carbohydrate metabolism

Reactions
  (S)-3-Hydroxy-3-methylglutaryl-CoA => Acetoacetate + Acetyl-CoA. (S)-3-Hydroxy-3-methylglutaryl-CoA <=> Acetyl-CoA + Acetoacetate (R01360, EC 4.1.3.4). Catalysed by hydroxymethylglutaryl-CoA lyase: PFX98_22060.
  Acetoacetate <=> (R)-3-Hydroxybutanoate. (R)-3-Hydroxybutanoate + NAD+ <=> Acetoacetate + NADH + H+ (R01361, EC 1.1.1.30). Catalysed by 3-hydroxybutyrate dehydrogenase: PFX98_16250.
  4-Aminobutanoate <=> Succinate semialdehyde. 4-Aminobutanoate + 2-Oxoglutarate <=> Succinate semialdehyde + L-Glutamate (R01648, EC 2.6.1.19). Catalysed by 4-aminobutyrate aminotransferase: gabT (PFX98_06770).
  Acetoacetate <=> Acetoacetyl-CoA. Succinyl-CoA + Acetoacetate <=> Succinate + Acetoacetyl-CoA (R00410, EC 2.8.3.5). Catalysed by 3-oxoacid CoA-transferase subunit A: PFX98_22405.
  Succinate <=> Fumarate. Quinone + Succinate <=> Hydroquinone + Fumarate (R02164, EC 1.3.5.1). Catalysed by succinate dehydrogenase flavoprotein subunit: sdhA (PFX98_18455); succinate dehydrogenase cytochrome b subunit: sdhC (PFX98_18445); succinate dehydrogenase membrane anchor subunit: sdhD (PFX98_18450); succinate dehydrogenase flavoprotein subunit: frdA (PFX98_11885); succinate dehydrogenase subunit D: frdD (PFX98_11900).
  (R)-Malate <=> Pyruvate. (R)-Malate + NAD+ <=> Pyruvate + CO2 + NADH + H+ (R00215, EC 1.1.1.83). Catalysed by tartrate dehydrogenase/decarboxylase / D-malate dehydrogenase: PFX98_11925.
  Pyruvate => (S)-2-Acetolactate. (S)-2-Acetolactate + CO2 <=> 2 Pyruvate (R00226, EC 2.2.1.6). Catalysed by acetolactate synthase I/III small subunit: ilvN (PFX98_23825).
  Pyruvate => Acetyl-CoA. 2 Reduced ferredoxin + Acetyl-CoA + CO2 + 2 H+ <=> 2 Oxidized ferredoxin + Pyruvate + CoA (R01196, EC 1.2.7.1). Catalysed by pyruvate ferredoxin oxidoreductase alpha subunit: porA (PFX98_11945).
  Butanoyl-CoA => Crotonoyl-CoA. Butanoyl-CoA + FAD <=> FADH2 + Crotonoyl-CoA (R01175, EC 1.3.8.1). Catalysed by butyryl-CoA dehydrogenase: PFX98_12350.
  (R)-3-Hydroxybutanoyl-CoA <=> Acetoacetyl-CoA. (R)-3-Hydroxybutanoyl-CoA + NADP+ <=> Acetoacetyl-CoA + NADPH + H+ (R01977, EC 1.1.1.36). Catalysed by acetoacetyl-CoA reductase: phbB (PFX98_24240).
  Poly-beta-hydroxybutyrate <=> (R)-3-((R)-3-Hydroxybutanoyloxy)butanoate. Poly-beta-hydroxybutyrate + H2O <=> Poly[(R)-3-hydroxybutanoate]x + (R)-3-((R)-3-Hydroxybutanoyloxy)butanoate (R05118, EC 3.1.1.75). Catalysed by poly(3-hydroxybutyrate) depolymerase: phaZ (PFX98_20260).
